Pathway: Pyrimidine metabolism - Deinococcus geothermalis
KEGG pathway dge00240
Organism: Deinococcus geothermalis (Prokaryotes > Bacteria > Deinococcota > Deinococcus)
The steps and any description are KEGG's general ones. This genome's genes are matched to them by orthology.
Class: Metabolism > Nucleotide metabolism

[Pyrimidine ribonucleotide biosynthesis, UMP => UDP/UTP,CDP/CTP (module M00052, complete in this genome)]
1) UMP <=> UDP. ATP + UMP <=> ADP + UDP (R00158, EC 2.7.4.22). Catalysed by uridylate kinase: Dgeo_1047.
2) UDP <=> UTP. ATP + UDP <=> ADP + UTP (R00156, EC 2.7.4.6). Catalysed by nucleoside-diphosphate kinase: Dgeo_1689.
3) UTP => CTP. ATP + UTP + Ammonia <=> ADP + Orthophosphate + CTP (R00571, EC 6.3.4.2). Catalysed by CTP synthase: Dgeo_0827. Alternatively: ATP + UTP + L-Glutamine + H2O <=> ADP + Orthophosphate + CTP + L-Glutamate (R00573, EC 6.3.4.2). Catalysed by CTP synthase: Dgeo_0827.
4) CTP <=> CDP. ATP + CDP <=> ADP + CTP (R00570, EC 2.7.4.6). Catalysed by nucleoside-diphosphate kinase: Dgeo_1689.

[Deoxyribonucleotide biosynthesis, ADP/GDP/CDP/UDP => dATP/dGTP/dCTP/dUTP (module M00053, complete in this genome)]
1) ADP => dADP. dADP + Thioredoxin disulfide + H2O <=> Thioredoxin + ADP (R02017, EC 1.17.4.1). Catalysed by ribonucleoside-diphosphate reductase alpha chain: Dgeo_0251, Dgeo_1774; ribonucleoside-diphosphate reductase beta chain: Dgeo_1775.
2) dADP => dATP. ATP + dADP <=> ADP + dATP (R01137, EC 2.7.4.6). Catalysed by nucleoside-diphosphate kinase: Dgeo_1689.
3) New starting compound: GDP => dGDP. dGDP + Thioredoxin disulfide + H2O <=> GDP + Thioredoxin (R02019, EC 1.17.4.1). Catalysed by ribonucleoside-diphosphate reductase alpha chain: Dgeo_0251, Dgeo_1774; ribonucleoside-diphosphate reductase beta chain: Dgeo_1775.
4) dGDP => dGTP. ATP + dGDP <=> ADP + dGTP (R01857, EC 2.7.4.6). Catalysed by nucleoside-diphosphate kinase: Dgeo_1689.
5) New starting compound: CDP => dCDP. dCDP + Thioredoxin disulfide + H2O <=> Thioredoxin + CDP (R02024, EC 1.17.4.1). Catalysed by ribonucleoside-diphosphate reductase alpha chain: Dgeo_0251, Dgeo_1774; ribonucleoside-diphosphate reductase beta chain: Dgeo_1775.
6) dCDP <=> dCTP. ATP + dCDP <=> ADP + dCTP (R02326, EC 2.7.4.6). Catalysed by nucleoside-diphosphate kinase: Dgeo_1689.
7) New starting compound: UDP => dUDP. dUDP + Thioredoxin disulfide + H2O <=> Thioredoxin + UDP (R02018, EC 1.17.4.1). Catalysed by ribonucleoside-diphosphate reductase alpha chain: Dgeo_0251, Dgeo_1774; ribonucleoside-diphosphate reductase beta chain: Dgeo_1775.
8) dUDP <=> dUTP. ATP + dUDP <=> ADP + dUTP (R02331, EC 2.7.4.6). Catalysed by nucleoside-diphosphate kinase: Dgeo_1689.

[De novo pyrimidine biosynthesis, glutamine (+ PRPP) => UMP (module M00051, partly present)]
1) L-Glutamine => Carbamoyl phosphate. 2 ATP + L-Glutamine + HCO3- + H2O <=> 2 ADP + Orthophosphate + L-Glutamate + Carbamoyl phosphate (R00575, EC 6.3.5.5). Catalysed by carbamoyl-phosphate synthase large subunit: Dgeo_2070; carbamoyl-phosphate synthase small subunit: Dgeo_2060.
2) Carbamoyl phosphate => N-Carbamoyl-L-aspartate. Carbamoyl phosphate + L-Aspartate <=> Orthophosphate + N-Carbamoyl-L-aspartate (R01397, EC 2.1.3.2). Catalysed by aspartate carbamoyltransferase catalytic subunit: Dgeo_0503.
3) N-Carbamoyl-L-aspartate <=> (S)-Dihydroorotate. (S)-Dihydroorotate + H2O <=> N-Carbamoyl-L-aspartate (R01993, EC 3.5.2.3). Catalysed by dihydroorotase: Dgeo_0502.
4) (S)-Dihydroorotate <=> Orotate. (S)-Dihydroorotate + Quinone <=> Orotate + Hydroquinone (R01868, EC 1.3.5.2). Catalysed by dihydroorotate dehydrogenase: Dgeo_0500.
5) Orotate + 5-Phospho-alpha-D-ribose 1-diphosphate <=> Orotidine 5'-phosphate. Orotidine 5'-phosphate + Diphosphate <=> Orotate + 5-Phospho-alpha-D-ribose 1-diphosphate (R01870, EC 2.4.2.10). Catalysed by orotate phosphoribosyltransferase: Dgeo_0138.
6) Orotidine 5'-phosphate => UMP. Orotidine 5'-phosphate <=> UMP + CO2 (R00965, EC 4.1.1.23). Catalysed by orotidine-5'-phosphate decarboxylase: Dgeo_1404.

[Pyrimidine deoxyribonucleotide biosynthesis, UDP => dTTP (module M00938, partly present)]
1) UDP => dUDP. Reaction R02018 (Dgeo_0251, Dgeo_1774, Dgeo_1775), as in step 7 of module M00053.
2) dUDP <=> dUTP. Reaction R02331 (Dgeo_1689), as in step 8 of module M00053.
3) dUTP => dUMP. Reaction R02100. No gene is listed for this step.
4) dUMP => dTMP. 5,10-Methylenetetrahydrofolate + dUMP + NADPH + H+ <=> Tetrahydrofolate + dTMP + NADP+ (R06613, EC 2.1.1.148). Catalysed by thymidylate synthase (FAD): Dgeo_2027.
5) dTMP => dTDP. ATP + dTMP <=> ADP + dTDP (R02094, EC 2.7.4.9). Catalysed by dTMP kinase: Dgeo_1983.
6) dTDP <=> dTTP. ATP + dTDP <=> ADP + dTTP (R02093, EC 2.7.4.6). Catalysed by nucleoside-diphosphate kinase: Dgeo_1689.

[Further reactions]
- Uracil => UMP. UMP + Diphosphate <=> Uracil + 5-Phospho-alpha-D-ribose 1-diphosphate (R00966, EC 2.4.2.9). Catalysed by uracil phosphoribosyltransferase: Dgeo_1296; pyrimidine operon attenuation protein / uracil phosphoribosyltransferase: Dgeo_0504.
- UMP => Uridine. UMP + H2O <=> Uridine + Orthophosphate (R00963, EC 3.1.3.5). Catalysed by 5'-nucleotidase: Dgeo_2368; 5'/3'-nucleotidase: Dgeo_0040; 5'-nucleotidase / UDP-sugar diphosphatase: Dgeo_2751.
- Uridine => UMP. ATP + Uridine <=> ADP + UMP (R00964, EC 2.7.1.48). Catalysed by uridine kinase: Dgeo_0202.
- Uracil <=> Pseudouridine 5'-phosphate. Uracil + D-Ribose 5-phosphate <=> Pseudouridine 5'-phosphate + H2O (R01055, EC 4.2.1.70). Catalysed by pseudouridylate synthase: Dgeo_0357.
- Uridine => UMP. UTP + Uridine <=> UDP + UMP (R00967). Catalysed by uridine kinase: Dgeo_0202.
- Uridine => UMP. GTP + Uridine <=> GDP + UMP (R00968, EC 2.7.1.48). Catalysed by uridine kinase: Dgeo_0202.
- Uridine => UMP. ITP + Uridine <=> IDP + UMP (R00970). Catalysed by uridine kinase: Dgeo_0202.
- Uridine <=> Uracil. Uridine + Orthophosphate <=> Uracil + alpha-D-Ribose 1-phosphate (R01876, EC 2.4.2.2). Catalysed by pyrimidine-nucleoside phosphorylase: Dgeo_2180.
- Uridine => UMP. dGTP + Uridine <=> dGDP + UMP (R01880). Catalysed by uridine kinase: Dgeo_0202.
- Uridine => UMP. dTTP + Uridine <=> dTDP + UMP (R02097). Catalysed by uridine kinase: Dgeo_0202.
- Uridine => UMP. dCTP + Uridine <=> dCDP + UMP (R02327). Catalysed by uridine kinase: Dgeo_0202.
- Uridine => UMP. dUTP + Uridine <=> dUDP + UMP (R02332). Catalysed by uridine kinase: Dgeo_0202.
- dUMP => dUDP. ATP + dUMP <=> ADP + dUDP (R02098, EC 2.7.4.9). Catalysed by dTMP kinase: Dgeo_1983.
- dUMP => Deoxyuridine. dUMP + H2O <=> Deoxyuridine + Orthophosphate (R02102, EC 3.1.3.5, 3.1.3.89). Catalysed by 5'-nucleotidase: Dgeo_2368; 5'/3'-nucleotidase: Dgeo_0040; 5'-nucleotidase: Dgeo_2274, Dgeo_3047; 5'-nucleotidase / UDP-sugar diphosphatase: Dgeo_2751.
- Deoxyuridine => dUMP. ATP + Deoxyuridine <=> ADP + dUMP (R02099, EC 2.7.1.21). Catalysed by thymidine kinase: Dgeo_0578.
- Deoxyuridine <=> Uracil. Deoxyuridine + Orthophosphate <=> Uracil + 2-Deoxy-D-ribose 1-phosphate (R02484, EC 2.4.2.2). Catalysed by pyrimidine-nucleoside phosphorylase: Dgeo_2180.
- dTMP => Thymidine. dTMP + H2O <=> Thymidine + Orthophosphate (R01569, EC 3.1.3.5, 3.1.3.89). Catalysed by 5'-nucleotidase: Dgeo_2368; 5'/3'-nucleotidase: Dgeo_0040; 5'-nucleotidase: Dgeo_2274, Dgeo_3047; 5'-nucleotidase / UDP-sugar diphosphatase: Dgeo_2751.
- Thymidine => dTMP. ATP + Thymidine <=> ADP + dTMP (R01567, EC 2.7.1.21). Catalysed by thymidine kinase: Dgeo_0578.
- Thymidine <=> Thymine + 2-Deoxy-D-ribose 1-phosphate. Thymidine + Orthophosphate <=> Thymine + 2-Deoxy-D-ribose 1-phosphate (R01570, EC 2.4.2.2). Catalysed by pyrimidine-nucleoside phosphorylase: Dgeo_2180.
- dTTP => dTMP. dTTP + H2O <=> dTMP + Diphosphate (R11323, EC 3.6.1.-). Catalysed by nucleoside triphosphate pyrophosphatase: Dgeo_1267.
- UTP => UMP. UTP + H2O <=> UMP + Diphosphate (R00662, EC 3.6.1.-). Catalysed by nucleoside triphosphate pyrophosphatase: Dgeo_1267.
- CTP => CMP. CTP + H2O <=> CMP + Diphosphate (R00515, EC 3.6.1.-). Catalysed by nucleoside triphosphate pyrophosphatase: Dgeo_1267.
- Cytosine <=> Cytidine. Cytidine + Orthophosphate <=> Cytosine + alpha-D-Ribose 1-phosphate (R02296, EC 2.4.2.2). Catalysed by pyrimidine-nucleoside phosphorylase: Dgeo_2180.
- Cytidine => CMP. ATP + Cytidine <=> ADP + CMP (R00513, EC 2.7.1.48). Catalysed by uridine kinase: Dgeo_0202.
- CMP => Cytidine. CMP + H2O <=> Cytidine + Orthophosphate (R00511, EC 3.1.3.5). Catalysed by 5'-nucleotidase: Dgeo_2368; 5'/3'-nucleotidase: Dgeo_0040; 5'-nucleotidase / UDP-sugar diphosphatase: Dgeo_2751.
- Cytidine => CMP. UTP + Cytidine <=> UDP + CMP (R00516). Catalysed by uridine kinase: Dgeo_0202.
- CMP <=> CDP. ATP + CMP <=> ADP + CDP (R00512, EC 2.7.4.25). Catalysed by CMP/dCMP kinase: Dgeo_2220.
- dCMP => Deoxycytidine. dCMP + H2O <=> Deoxycytidine + Orthophosphate (R01664, EC 3.1.3.5, 3.1.3.89). Catalysed by 5'-nucleotidase: Dgeo_2368; 5'/3'-nucleotidase: Dgeo_0040; 5'-nucleotidase: Dgeo_2274, Dgeo_3047; 5'-nucleotidase / UDP-sugar diphosphatase: Dgeo_2751.
- dCMP <=> dCDP. ATP + dCMP <=> ADP + dCDP (R01665, EC 2.7.4.25). Catalysed by CMP/dCMP kinase: Dgeo_2220.
- 2'-Deoxy-5-hydroxymethylcytidine-5'-diphosphate => 2'-Deoxy-5-hydroxymethylcytidine-5'-triphosphate. 2'-Deoxy-5-hydroxymethylcytidine-5'-diphosphate + ATP <=> 2'-Deoxy-5-hydroxymethylcytidine-5'-triphosphate + ADP (R00139, EC 2.7.4.6). Catalysed by nucleoside-diphosphate kinase: Dgeo_1689.
- Deoxycytidine => Deoxyuridine. Deoxycytidine + H2O <=> Deoxyuridine + Ammonia (R02485, EC 3.5.4.5). Catalysed by cytidine deaminase: Dgeo_1286.
- dCTP => dUTP. dCTP + H2O <=> dUTP + Ammonia (R02325, EC 3.5.4.13). Catalysed by dCTP deaminase: Dgeo_1880.
- Cytidine => CMP. GTP + Cytidine <=> GDP + CMP (R00517, EC 2.7.1.48). Catalysed by uridine kinase: Dgeo_0202.
- Cytidine => CMP. dATP + Cytidine <=> dADP + CMP (R01548). Catalysed by uridine kinase: Dgeo_0202.
- Cytidine => Uridine. Cytidine + H2O <=> Uridine + Ammonia (R01878, EC 3.5.4.5). Catalysed by cytidine deaminase: Dgeo_1286.
- Cytidine => CMP. dGTP + Cytidine <=> dGDP + CMP (R02091). Catalysed by uridine kinase: Dgeo_0202.
- Cytidine => CMP. dCTP + Cytidine <=> dCDP + CMP (R02371). Catalysed by uridine kinase: Dgeo_0202.
- Cytidine => CMP. dUTP + Cytidine <=> dUDP + CMP (R02372). Catalysed by uridine kinase: Dgeo_0202.
- 2',3'-Cyclic UMP => 3'-UMP. 2',3'-Cyclic UMP + H2O <=> 3'-UMP (R03538, EC 3.1.4.16). Catalysed by 2',3'-cyclic-nucleotide 2'-phosphodiesterase / 3'-nucleotidase: Dgeo_0627; 2',3'-cyclic-nucleotide 2'-phosphodiesterase / phosphoenolpyruvate phosphatase: Dgeo_0662.
- 3'-UMP => Uridine. 3'-UMP + H2O <=> Uridine + Orthophosphate (R01877, EC 3.1.3.6). Catalysed by 2',3'-cyclic-nucleotide 2'-phosphodiesterase / 3'-nucleotidase: Dgeo_0627; 5'/3'-nucleotidase: Dgeo_0040.
- 2',3'-Cyclic CMP => 3'-CMP. 2',3'-Cyclic CMP + H2O <=> 3'-CMP (R03929, EC 3.1.4.16). Catalysed by 2',3'-cyclic-nucleotide 2'-phosphodiesterase / 3'-nucleotidase: Dgeo_0627; 2',3'-cyclic-nucleotide 2'-phosphodiesterase / phosphoenolpyruvate phosphatase: Dgeo_0662.
- 3'-CMP => Cytidine. 3'-CMP + H2O <=> Cytidine + Orthophosphate (R02370, EC 3.1.3.6). Catalysed by 2',3'-cyclic-nucleotide 2'-phosphodiesterase / 3'-nucleotidase: Dgeo_0627; 5'/3'-nucleotidase: Dgeo_0040.

[Modules complete in this genome]
- Pyrimidine ribonucleotide biosynthesis, UMP => UDP/UTP,CDP/CTP (M00052)
- Deoxyribonucleotide biosynthesis, ADP/GDP/CDP/UDP => dATP/dGTP/dCTP/dUTP (M00053)
